A KEGG organism pathway
Organism: Spiroplasma monobiae (Prokaryotes > Bacteria > Mycoplasmatota > Spiroplasma)
The steps and any description are KEGG's general ones. This genome's genes are matched to them by orthology.
Only part of this genome's gene assignments is listed here.

[Reaction sequence 1 (genes listed for only part of it)]
1. CO2 + D-Ribulose 1,5-bisphosphate => 3-Phospho-D-glycerate. Reaction R00024.
2. 3-Phospho-D-glycerate => 3-Phospho-D-glyceroyl phosphate. ATP + 3-Phospho-D-glycerate <=> ADP + 3-Phospho-D-glyceroyl phosphate (R01512, EC 2.7.2.3). Catalysed by phosphoglycerate kinase: pgk (SMONO_v1c06750).
3. 3-Phospho-D-glyceroyl phosphate => D-Glyceraldehyde 3-phosphate. D-Glyceraldehyde 3-phosphate + Orthophosphate + NAD+ <=> 3-Phospho-D-glyceroyl phosphate + NADH + H+ (R01061, EC 1.2.1.12). Catalysed by glyceraldehyde 3-phosphate dehydrogenase (phosphorylating): gap (SMONO_v1c06770).
4. D-Glyceraldehyde 3-phosphate <=> Glycerone phosphate (R01015, EC 5.3.1.1). Catalysed by triosephosphate isomerase (TIM): tpiA (SMONO_v1c01520).
5. D-Glyceraldehyde 3-phosphate + Glycerone phosphate => D-Fructose 1,6-bisphosphate. D-Fructose 1,6-bisphosphate <=> Glycerone phosphate + D-Glyceraldehyde 3-phosphate (R01068, EC 4.1.2.13). Catalysed by fructose-bisphosphate aldolase, class II: fbaA (SMONO_v1c07800).
6. D-Fructose 1,6-bisphosphate => D-Fructose 6-phosphate. D-Fructose 1,6-bisphosphate + H2O <=> D-Fructose 6-phosphate + Orthophosphate (R00762, EC 3.1.3.11). Catalysed by fructose-1,6-bisphosphatase II: glpX (SMONO_v1c02340).
7. D-Fructose 6-phosphate + D-Glyceraldehyde 3-phosphate <=> D-Erythrose 4-phosphate + D-Xylulose 5-phosphate (R01067, EC 2.2.1.1). Catalysed by transketolase: tkt (SMONO_v1c04110).
8. D-Erythrose 4-phosphate + Glycerone phosphate => Sedoheptulose 1,7-bisphosphate. Sedoheptulose 1,7-bisphosphate <=> Glycerone phosphate + D-Erythrose 4-phosphate (R01829, EC 4.1.2.13). Catalysed by fructose-bisphosphate aldolase, class II: fbaA.
9. From the product of step 7: D-Erythrose 4-phosphate + D-Fructose 6-phosphate => Sedoheptulose 7-phosphate + D-Glyceraldehyde 3-phosphate. Reaction R08575.
10. From the product of step 8: Sedoheptulose 1,7-bisphosphate => Sedoheptulose 7-phosphate. Reaction R01845.
11. Sedoheptulose 7-phosphate + D-Glyceraldehyde 3-phosphate <=> D-Ribose 5-phosphate + D-Xylulose 5-phosphate (R01641, EC 2.2.1.1). Catalysed by transketolase: tkt.
12. D-Ribose 5-phosphate <=> D-Ribulose 5-phosphate (R01056, EC 5.3.1.6). Catalysed by ribose 5-phosphate isomerase B: rpiB (SMONO_v1c00460).
13. From the product of step 11: D-Xylulose 5-phosphate => D-Ribulose 5-phosphate. D-Ribulose 5-phosphate <=> D-Xylulose 5-phosphate (R01529, EC 5.1.3.1). Catalysed by ribulose-phosphate 3-epimerase: rpe (SMONO_v1c06580).
14. D-Ribulose 5-phosphate => D-Ribulose 1,5-bisphosphate. Reaction R01523.

Name of this pathway: Carbon fixation in photosynthetic organisms - Spiroplasma monobiae
KEGG pathway smoo00710
Class: Metabolism > Energy metabolism
